Organism: Zea mays
Source: MapMan bin assignment (MapMan store resource 537)

Genes assigned to this bin (1):
- LOC100276818 (uncharacterized LOC100276818)

MapMan bin: RNA biosynthesis > DNA-dependent RNA polymerase complexes > RNA polymerase I complex > subunit NRPA7
Identifier: 15.1.1.5
Parent bin: RNA biosynthesis > DNA-dependent RNA polymerase complexes > RNA polymerase I complex
